7,8-dihydroneopterin triphosphate biosynthesis in Falsiroseomonas stagni DSM 19981

Class: Cofactor biosynthesis. Proteins placed by automatic annotation (unreviewed entries).

Sub-pathway: 7,8-dihydroneopterin triphosphate from GTP
Step 1 of 1: GTP cyclohydrolase I (EC 3.5.4.16). Genes: folE (SAMN02745775_1138, A0A1I4DX41)
  GTP + H2O = 7,8-dihydroneopterin 3'-triphosphate + formate + H(+) [RHEA:17473]
